Response to Drought

Organism: Humulus lupulus var. lupulus
Source: Plant Reactome R-HLP-9623744

Inferred computationally, by protein orthology, from the curated rice pathway; names of forms and residue numbers follow that pathway's proteins.

Part of: Responses to stimuli: abiotic stimuli and stresses
Contains the pathways:
- HSFA7/ HSFA6B-regulatory network-induced by drought and ABA.
- Abscisic acid (ABA) mediated signaling

Participating genes (sub-pathways included) (21): HUMLU_pri_000270F.g6.t1, HUMLU_pri_000412F.g4.t1, HUMLU_pri_000568F.g51.t2, HUMLU_pri_000739F.g30.t1, HUMLU_pri_000923F.g23.t1, HUMLU_pri_000997F.g2.t1, HUMLU_pri_001476F.g24.t1, HUMLU_pri_001664F.g19.t1, HUMLU_pri_002384F.g7.t2, HUMLU_pri_002685F.g10.t1, HUMLU_pri_002831F.g27.t1, HUMLU_pri_003113F.g15.t1, HUMLU_pri_003158F.g3.t4, HUMLU_pri_003328F.g2.t1, HUMLU_pri_003773F.g14.t2, HUMLU_pri_004516F.g19.t2, HUMLU_pri_005772F.g14.t1, HUMLU_pri_006274F.g8.t1, HUMLU_pri_006817F.g9.t1, HUMLU_pri_007194F.g5.t2, HUMLU_pri_007347F.g9.t1